Xylan degradation in Sphaceloma murrayae

Class: Glycan degradation. Proteins placed by automatic annotation (unreviewed entries).

Other members. Genes: CAC42_1689 (A0A2K1QHN5), CAC42_152 (A0A2K1QMQ0), CAC42_6 (A0A2K1QSN6), CAC42_5217 (A0A2K1QUD1)
